Hexose metabolism in Symbiodinium natans

Class: Carbohydrate metabolism. Proteins placed by automatic annotation (unreviewed entries).

Member: aldose 1-epimerase (EC 5.1.3.3). Genes: GALM (SNAT2548_LOCUS10559, A0A812KZJ1)
  alpha-D-glucose = beta-D-glucose [RHEA:10264]
